One subsystem of AGORA2 Actinomyces sp HPA0247, a genome-scale metabolic model of Actinomyces sp HPA0247, version 2.01: 4 reactions and 5 genes.

- Adenine + 5-Phospho-alpha-D-ribose 1-diphosphate → AMP + Diphosphate in the cytosol. Adenine Phosphoribosyltransferase (EC 2.4.2.7, 2.4.2.8), encoded by HMPREF1478_RS08965. Rhea 16612; KEGG R00190; MetaNetX MNXR95482.
- Guanine + 5-Phospho-alpha-D-ribose 1-diphosphate → GMP + Diphosphate in the cytosol. Guanine Phosphoribosyltransferase (EC 2.4.2.22, 2.4.2.7, 2.4.2.8), encoded by HMPREF1478_RS04745 or HMPREF1478_RS04015. Rhea 25427; KEGG R01229; MetaNetX MNXR100409.
- Hypoxanthine + 5-Phospho-alpha-D-ribose 1-diphosphate → IMP + Diphosphate in the cytosol. Hypoxanthine Phosphoribosyltransferase (Hypoxanthine) (EC 2.4.2.8), encoded by HMPREF1478_RS04745. Rhea 17976; KEGG R01132; MetaNetX MNXR100752.
- 5-Phospho-alpha-D-ribose 1-diphosphate + uracil → Diphosphate + UMP in the cytosol. uracil phosphoribosyltransferase (EC 2.4.2.9), encoded by HMPREF1478_RS08420 and (HMPREF1478_RS08420 or HMPREF1478_RS04210). KEGG R00966; MetaNetX MNXR105142.

Genes: HMPREF1478_RS08965, HMPREF1478_RS04745, HMPREF1478_RS04015, HMPREF1478_RS08420, HMPREF1478_RS04210

Subsystem: Nucleotide salvage pathway